# Nucleotide metabolism > pyrimidines > de novo biosynthesis > aspartate transcarbamoylase

Organism: Petunia axillaris
Source: MapMan bin assignment (PLAZA 5.0)

Genes assigned to this bin (1):
- Peaxi162Scf00493g00312

Identifier: 6.2.1.2
Parent bin: Nucleotide metabolism > pyrimidines > de novo biosynthesis
